# 490815 targets

Organism: Arabidopsis lyrata
Source: PlantRegMap
Method: promoter motif matches that lie in conserved elements or pass the FunTFBS conservation filter

Targets with a functional binding site (FunTFBS) (129):
316211, 319832, 320719, 325356, 326057, 326528, 331636, 334551, 339407, 344663, 349631, 470321, 470724, 470821, 471213, 472387, 472486, 473234, 473639, 474270, 475144, 475707, 476622, 477445, 477983,
478721, 479405, 480460, 480631, 480904, 480906, 481106, 482157, 482241, 483249, 483321, 483439, 483469, 483623, 483808, 483987, 484253, 484841, 484911, 485352, 486657, 486742, 487372, 488300, 488355,
488404, 488810, 488852, 489059, 489370, 491237, 491315, 491316, 491408, 492561, 492565, 494250, 494615, 494813, 495040, 495258, 495656, 495985, 496027, 496742, 496927, 496989, 497006, 497092, 887336,
889064, 890395, 895784, 896008, 897115, 898671, 899338, 904738, 912587, 914276, 914792, 915379, 916914, 917322, 919131, 919419, 920743, 920938, 921583, 922501, 922753, 923194, 923422, 924017, 924982,
927726, 928304, 928781, 929448, 932682, 934853, 935081, 935524, 935801, 936320, 936454, 936692, 936878, 937683, 939521, 939701, 941254, 941270, 941719, 942295, 942355, 943146, 943656, 944631, 944635,
946052, 949127, 951385, 951519

Targets with a motif in a conserved element (577):
311762, 311843, 311961, 312395, 312475, 313015, 313253, 313859, 314088, 314229, 315394, 316221, 318095, 318651, 318835, 319024, 320010, 320107, 320434, 321672, 322556, 323060, 323639, 323720, 324009,
324444, 325171, 325766, 327211, 327250, 327611, 327725, 328104, 328116, 328381, 328678, 328786, 328832, 329078, 329707, 329848, 331043, 331125, 331182, 331395, 331771, 332090, 332313, 332796, 333124,
333231, 333566, 334946, 336004, 336289, 337391, 338769, 339138, 342166, 343837, 344803, 344902, 345050, 345641, 345928, 345995, 346362, 348420, 349233, 350885, 351139, 351658, 354063, 354710, 355985,
356151, 356279, 356803, 357417, 358998, 470142, 470152, 470282, 470378, 470379, 470456, 470606, 470748, 470771, 470810, 470811, 471083, 471246, 471306, 471381, 471484, 471526, 471660, 471734, 471744,
471773, 471868, 472116, 472404, 472745, 472753, 472790, 473137, 473229, 473243, 473414, 473497, 473529, 473685, 473914, 473938, 474045, 474085, 474163, 474484, 474494, 475096, 475105, 475499, 475557,
475566, 475579, 475599, 475609, 475695, 475736, 475952, 475957, 475994, 476029, 476093, 476101, 476123, 476182, 476225, 476243, 476285, 476358, 476509, 476542, 476649, 476761, 476925, 477051, 477182,
477412, 477431, 477517, 477518, 477584, 477698, 477750, 477852, 477853, 477858, 477955, 477968, 478021, 478125, 478188, 478325, 478407, 478612, 478621, 478831, 478911, 478912, 478922, 479043, 479088,
479324, 479327, 479342, 479770, 479869, 480107, 480112, 480218, 480313, 480426, 480699, 480957, 480991, 481019, 481207, 481208, 481234, 481245, 481283, 481319, 481566, 481671, 481685, 481695, 481917,
481938, 482052, 482115, 482182, 482457, 482492, 482718, 482722, 482866, 483050, 483104, 483106, 483192, 483441, 483599, 483690, 483746, 483787, 483878, 483883, 484097, 484116, 484227, 484228, 484294,
484331, 484365, 484602, 484728, 484821, 485038, 485129, 485130, 485213, 485222, 485408, 485654, 485676, 485891, 485918, 485945, 486038, 486119, 486219, 486397, 486409, 486907, 487049, 487084, 487104,
487149, 487152, 487175, 487193, 487553, 488102, 488114, 488205, 488725, 488806, 488965, 489072, 489076, 489173, 489473, 489481, 489598, 489650, 489727, 489788, 489795, 489841, 489859, 489922, 489973,
490081, 490141, 490142, 490253, 490274, 490292, 490389, 490395, 490404, 490443, 490525, 490563, 490923, 490936, 491000, 491004, 491149, 491187, 491374, 491396, 491451, 491553, 491623, 491690, 492066,
492166, 492397, 492527, 492844, 492872, 492898, 492902, 492998, 493093, 493108, 493120, 493126, 493134, 493247, 493825, 493831, 493837, 493865, 494150, 494186, 494196, 494278, 494472, 494546, 494576,
494779, 494796, 494857, 494871, 494978, 495156, 495355, 495420, 495433, 495477, 495512, 495700, 495743, 495753, 495887, 495977, 496112, 496114, 496214, 496302, 496307, 496435, 496538, 496541, 496566,
496612, 496639, 496680, 496800, 496832, 496904, 497000, 497035, 497036, 497108, 497269, 888113, 888409, 888414, 888546, 888927, 889105, 889524, 890791, 891481, 891709, 892269, 892285, 892891, 893008,
893233, 896392, 897469, 897634, 897660, 897878, 898924, 899811, 899984, 900541, 900542, 900563, 900606, 901315, 902176, 903150, 903668, 903949, 904610, 905044, 905436, 906729, 907188, 907629, 907877,
907879, 907883, 908919, 910452, 910654, 910979, 911457, 911478, 912993, 913292, 913545, 913547, 913877, 914177, 915292, 916940, 916961, 917547, 918814, 919368, 919539, 919563, 919710, 920122, 920337,
920844, 920940, 921319, 921327, 921678, 921768, 922090, 922597, 922939, 922987, 922988, 923423, 923721, 923933, 924529, 924606, 924746, 925061, 925171, 925250, 925475, 925508, 925532, 925539, 925780,
925952, 926035, 926139, 926190, 926235, 926432, 926433, 926637, 926966, 927083, 927402, 927692, 927709, 927897, 928231, 928307, 929221, 929286, 929393, 929511, 929635, 930239, 931008, 931491, 932039,
932055, 932374, 932396, 932970, 933265, 933315, 933324, 933809, 934330, 934453, 934466, 934677, 934793, 934964, 935110, 935132, 935472, 935522, 935637, 935651, 935773, 935944, 936103, 936236, 936276,
936523, 936802, 936805, 938039, 938052, 938167, 938493, 938494, 938849, 939079, 939324, 940406, 940784, 941089, 941582, 941614, 942548, 943163, 943267, 943462, 943625, 943759, 944138, 944345, 944437,
944546, 944795, 944876, 945115, 945228, 945842, 946051, 946140, 946315, 946346, 946393, 946484, 946744, 946828, 946981, 947070, 947132, 947488, 947820, 947941, 948159, 948214, 948245, 948263, 948829,
949425, 949481, 949608, 949772, 949855, 950099, 950104, 950163, 950270, 950376, 950453, 950506, 950708, 950830, 951082, 951091, 951209, 951243, 951308, 951411, 951469, 951491, 951496, 951503, 951554,
951580, 952676
